L-proline biosynthesis in Aeromonas simiae

Class: Amino-acid biosynthesis. Proteins placed by automatic annotation (unreviewed entries).

Sub-pathway: L-glutamate 5-semialdehyde from L-glutamate
Step 1 of 2: glutamate 5-kinase (EC 2.7.2.11). Genes: proB (FE240_03320, A0A5J6WSD6)
  L-glutamate + ATP = L-glutamyl 5-phosphate + ADP [RHEA:14877]
Step 2 of 2: glutamate-5-semialdehyde dehydrogenase (EC 1.2.1.41). Genes: proA (FE240_03325, A0A5J6WVV0)
  L-glutamate 5-semialdehyde + phosphate + NADP(+) = L-glutamyl 5-phosphate + NADPH + H(+) [RHEA:19541]

Sub-pathway: L-proline from L-glutamate 5-semialdehyde
Step 1 of 1: pyrroline-5-carboxylate reductase (EC 1.5.1.2). Genes: proC (FE240_07565, A0A5J6WUT7)
  L-proline + NAD(+) = (S)-1-pyrroline-5-carboxylate + NADH + 2 H(+) [RHEA:14105]
  L-proline + NADP(+) = (S)-1-pyrroline-5-carboxylate + NADPH + 2 H(+) [RHEA:14109]
